Organism: Campylobacter estrildidarum. Proteins placed by automatic annotation (unreviewed entries).

Sub-pathway: 5-phospho-alpha-D-ribose 1-diphosphate from D-ribose 5-phosphate (route I)
Step 1 of 1: ribose-phosphate diphosphokinase (EC 2.7.6.1). Genes: prs (CQA69_04630, A0A4U7BPX8)
  D-ribose 5-phosphate + ATP = 5-phospho-alpha-D-ribose 1-diphosphate + AMP + H(+) [RHEA:15609]

Pathway: 5-phospho-alpha-D-ribose 1-diphosphate biosynthesis (metabolic intermediate biosynthesis) in Campylobacter estrildidarum.
